A KEGG organism pathway
Organism: Pseudopelagicola sp. nBUS_20
Derived from the reference map by orthology, which does not show that the pathway is active here.
Only part of this genome's gene assignments is listed here.

## Reactions
  Pyruvate => (S)-2-Acetolactate. (S)-2-Acetolactate + CO2 <=> 2 Pyruvate (R00226, EC 2.2.1.6). Catalysed by acetolactate synthase I/III small subunit: ilvN (ACMAZE_11285).
  Itaconate <=> Itaconyl-CoA. ATP + Itaconate + CoA <=> ADP + Orthophosphate + Itaconyl-CoA (R02404, EC 6.2.1.5). Catalysed by succinyl-CoA synthetase alpha subunit: sucD (ACMAZE_05545); succinyl-CoA synthetase beta subunit: sucC (ACMAZE_05550).

This pathway is C5-Branched dibasic acid metabolism - Pseudopelagicola sp. nBUS_20.
KEGG pathway psnu00660
Class: Metabolism > Carbohydrate metabolism
